# Lipoic acid metabolism - Horticoccus luteus
KEGG pathway ole00785
Organism: Horticoccus luteus (Prokaryotes > Bacteria > Verrucomicrobiota > Horticoccus)
The steps and any description are KEGG's general ones. This genome's genes are matched to them by orthology.
Class: Metabolism > Metabolism of cofactors and vitamins

Pyruvate oxidation, pyruvate => acetyl-CoA (module M00307, complete in this genome)
(1) Pyruvate + Thiamin diphosphate => 2-(alpha-Hydroxyethyl)thiamine diphosphate. Pyruvate + Thiamin diphosphate <=> 2-(alpha-Hydroxyethyl)thiamine diphosphate + CO2 (R00014, EC 1.2.4.1). Catalysed by pyruvate dehydrogenase E1 component subunit alpha: pdhA (K0B96_05160); pyruvate dehydrogenase E1 component subunit beta: K0B96_05155.
(2) 2-(alpha-Hydroxyethyl)thiamine diphosphate + Enzyme N6-(lipoyl)lysine <=> [Dihydrolipoyllysine-residue acetyltransferase] S-acetyldihydrolipoyllysine + Thiamin diphosphate (R03270, EC 1.2.4.1). Catalysed by pyruvate dehydrogenase E1 component subunit alpha: pdhA; pyruvate dehydrogenase E1 component subunit beta: K0B96_05155.
(3) [Dihydrolipoyllysine-residue acetyltransferase] S-acetyldihydrolipoyllysine => Acetyl-CoA + Enzyme N6-(dihydrolipoyl)lysine. Acetyl-CoA + Enzyme N6-(dihydrolipoyl)lysine <=> CoA + [Dihydrolipoyllysine-residue acetyltransferase] S-acetyldihydrolipoyllysine (R02569, EC 2.3.1.12). Catalysed by pyruvate dehydrogenase E2 component (dihydrolipoyllysine-residue acetyltransferase): K0B96_05150.
* Alternative to steps 1-3: Pyruvate => Acetyl-CoA. Pyruvate + CoA + NAD+ <=> Acetyl-CoA + CO2 + NADH + H+ (R00209, EC 1.2.1.104). Catalysed by pyruvate dehydrogenase E1 component subunit alpha: pdhA; pyruvate dehydrogenase E1 component subunit beta: K0B96_05155; dihydrolipoyl dehydrogenase: lpdA (K0B96_04430), lpdA (K0B96_06020); pyruvate dehydrogenase E2 component (dihydrolipoyllysine-residue acetyltransferase): K0B96_05150.
(4) Enzyme N6-(dihydrolipoyl)lysine <=> Enzyme N6-(lipoyl)lysine. Enzyme N6-(dihydrolipoyl)lysine + NAD+ <=> Enzyme N6-(lipoyl)lysine + NADH + H+ (R07618, EC 1.8.1.4). Catalysed by dihydrolipoyl dehydrogenase: lpdA.

Lipoic acid biosynthesis, plants and bacteria, octanoyl-ACP => dihydrolipoyl-E2/H (module M00881, complete in this genome)
(1) Octanoyl-[acp] => [Lipoyl-carrier protein E2]-N6-octanoyl-L-lysine. Octanoyl-[acp] + Lipoyl-carrier protein E2 <=> [Lipoyl-carrier protein E2]-N6-octanoyl-L-lysine + Acyl-carrier protein (R12427, EC 2.3.1.181). Catalysed by lipoyl(octanoyl) transferase: lipB (K0B96_05110).
(2) [Lipoyl-carrier protein E2]-N6-octanoyl-L-lysine => Enzyme N6-(dihydrolipoyl)lysine. [Lipoyl-carrier protein E2]-N6-octanoyl-L-lysine + [Fe-S] cluster scaffold protein carrying a [4Fe-4S]2+ cluster + 2 S-Adenosyl-L-methionine + 2 Reduced [2Fe-2S] ferredoxin + 8 H+ <=> Enzyme N6-(dihydrolipoyl)lysine + [Fe-S] cluster scaffold protein + 2 Hydrogen sulfide + 4 Fe2+ + 2 L-Methionine + 2 5'-Deoxyadenosine + 2 Oxidized [2Fe-2S] ferredoxin (R12423, EC 2.8.1.8). Catalysed by lipoyl synthase: lipA (K0B96_05105).
(3) From the substrate of step 1: Octanoyl-[acp] => [Glycine cleavage system H]-N6-octanoyl-L-lysine. Octanoyl-[acp] + Glycine cleavage system H <=> [Glycine cleavage system H]-N6-octanoyl-L-lysine + Acyl-carrier protein (R12428, EC 2.3.1.181). Catalysed by lipoyl(octanoyl) transferase: lipB; lipoyl(octanoyl) transferase: K0B96_16675.
(4) [Glycine cleavage system H]-N6-octanoyl-L-lysine => Dihydrolipoylprotein. [Glycine cleavage system H]-N6-octanoyl-L-lysine + [Fe-S] cluster scaffold protein carrying a [4Fe-4S]2+ cluster + 2 S-Adenosyl-L-methionine + 2 Reduced [2Fe-2S] ferredoxin + 8 H+ <=> Dihydrolipoylprotein + [Fe-S] cluster scaffold protein + 2 Hydrogen sulfide + 4 Fe2+ + 2 L-Methionine + 2 5'-Deoxyadenosine + 2 Oxidized [2Fe-2S] ferredoxin (R12424, EC 2.8.1.8). Catalysed by lipoyl synthase: lipA.

Glycine cleavage system (module M00621, complete in this genome)
(1) Glycine + Lipoylprotein <=> [Protein]-S8-aminomethyldihydrolipoyllysine + CO2 (R03425, EC 1.4.4.2). Catalysed by glycine cleavage system P protein (glycine dehydrogenase): gcvP (K0B96_04365).
(2) [Protein]-S8-aminomethyldihydrolipoyllysine + Tetrahydrofolate <=> Dihydrolipoylprotein + 5,10-Methylenetetrahydrofolate + Ammonia (R04125, EC 2.1.2.10). Catalysed by glycine cleavage system T protein (aminomethyltransferase): gcvT (K0B96_07915).
(3) Dihydrolipoylprotein <=> Lipoylprotein. Dihydrolipoylprotein + NAD+ <=> Lipoylprotein + NADH + H+ (R03815, EC 1.8.1.4). Catalysed by dihydrolipoyl dehydrogenase: lpdA.
(4) From the substrate of step 2: Glycine + Tetrahydrofolate => Ammonia + 5,10-Methylenetetrahydrofolate. Glycine + Tetrahydrofolate + NAD+ <=> 5,10-Methylenetetrahydrofolate + Ammonia + CO2 + NADH + H+ (R01221, EC 1.4.1.27). Catalysed by glycine cleavage system P protein (glycine dehydrogenase): gcvP; dihydrolipoyl dehydrogenase: lpdA; glycine cleavage system T protein (aminomethyltransferase): gcvT; glycine cleavage system H protein: gcvH (K0B96_07920).

Further reactions
* 2-Oxoglutarate + Thiamin diphosphate => 3-Carboxy-1-hydroxypropyl-ThPP. 2-Oxoglutarate + Thiamin diphosphate <=> 3-Carboxy-1-hydroxypropyl-ThPP + CO2 (R00621, EC 1.2.4.2). Catalysed by 2-oxoglutarate dehydrogenase E1 component: K0B96_04440.
* 3-Carboxy-1-hydroxypropyl-ThPP + Enzyme N6-(lipoyl)lysine <=> [Dihydrolipoyllysine-residue succinyltransferase] S-succinyldihydrolipoyllysine + Thiamin diphosphate (R03316, EC 1.2.4.2). Catalysed by 2-oxoglutarate dehydrogenase E1 component: K0B96_04440.
* Links Thiamin diphosphate + 3-Methyl-2-oxobutanoic acid and 2-Methyl-1-hydroxypropyl-ThPP. 3-Methyl-2-oxobutanoic acid + Thiamin diphosphate <=> 2-Methyl-1-hydroxypropyl-ThPP + CO2 (R07599, EC 1.2.4.4). Catalysed by 2-oxoisovalerate dehydrogenase E1 component: K0B96_02915.
* Links 2-Methyl-1-hydroxypropyl-ThPP + Enzyme N6-(lipoyl)lysine and Thiamin diphosphate + [Dihydrolipoyllysine-residue (2-methylpropanoyl)transferase] S-(2-methylpropanoyl)dihydrolipoyllysine. 2-Methyl-1-hydroxypropyl-ThPP + Enzyme N6-(lipoyl)lysine <=> [Dihydrolipoyllysine-residue (2-methylpropanoyl)transferase] S-(2-methylpropanoyl)dihydrolipoyllysine + Thiamin diphosphate (R07600, EC 1.2.4.4). Catalysed by 2-oxoisovalerate dehydrogenase E1 component: K0B96_02915.
* Links Thiamin diphosphate + 4-Methyl-2-oxopentanoate and 3-Methyl-1-hydroxybutyl-ThPP. 4-Methyl-2-oxopentanoate + Thiamin diphosphate <=> 3-Methyl-1-hydroxybutyl-ThPP + CO2 (R07601, EC 1.2.4.4). Catalysed by 2-oxoisovalerate dehydrogenase E1 component: K0B96_02915.
* Links 3-Methyl-1-hydroxybutyl-ThPP + Enzyme N6-(lipoyl)lysine and Thiamin diphosphate + [Dihydrolipoyllysine-residue (2-methylpropanoyl)transferase] S-(3-methylbutanoyl)dihydrolipoyllysine. 3-Methyl-1-hydroxybutyl-ThPP + Enzyme N6-(lipoyl)lysine <=> [Dihydrolipoyllysine-residue (2-methylpropanoyl)transferase] S-(3-methylbutanoyl)dihydrolipoyllysine + Thiamin diphosphate (R07602, EC 1.2.4.4). Catalysed by 2-oxoisovalerate dehydrogenase E1 component: K0B96_02915.
* Links Thiamin diphosphate + (S)-3-Methyl-2-oxopentanoic acid and 2-Methyl-1-hydroxybutyl-ThPP. (S)-3-Methyl-2-oxopentanoic acid + Thiamin diphosphate <=> 2-Methyl-1-hydroxybutyl-ThPP + CO2 (R07603, EC 1.2.4.4). Catalysed by 2-oxoisovalerate dehydrogenase E1 component: K0B96_02915.
* Links 2-Methyl-1-hydroxybutyl-ThPP + Enzyme N6-(lipoyl)lysine and Thiamin diphosphate + [Dihydrolipoyllysine-residue (2-methylpropanoyl)transferase] S-(2-methylbutanoyl)dihydrolipoyllysine. 2-Methyl-1-hydroxybutyl-ThPP + Enzyme N6-(lipoyl)lysine <=> [Dihydrolipoyllysine-residue (2-methylpropanoyl)transferase] S-(2-methylbutanoyl)dihydrolipoyllysine + Thiamin diphosphate (R07604, EC 1.2.4.4). Catalysed by 2-oxoisovalerate dehydrogenase E1 component: K0B96_02915.
* [Dihydrolipoyllysine-residue succinyltransferase] S-glutaryldihydrolipoyllysine => Enzyme N6-(dihydrolipoyl)lysine + Glutaryl-CoA. Glutaryl-CoA + Enzyme N6-(dihydrolipoyl)lysine <=> CoA + [Dihydrolipoyllysine-residue succinyltransferase] S-glutaryldihydrolipoyllysine (R02571, EC 2.3.1.61). Catalysed by 2-oxoglutarate dehydrogenase E2 component (dihydrolipoamide succinyltransferase): odhB (K0B96_04435).
* [Dihydrolipoyllysine-residue succinyltransferase] S-succinyldihydrolipoyllysine => Succinyl-CoA + Enzyme N6-(dihydrolipoyl)lysine. Succinyl-CoA + Enzyme N6-(dihydrolipoyl)lysine <=> CoA + [Dihydrolipoyllysine-residue succinyltransferase] S-succinyldihydrolipoyllysine (R02570, EC 2.3.1.61). Catalysed by 2-oxoglutarate dehydrogenase E2 component (dihydrolipoamide succinyltransferase): odhB.

Modules complete in this genome
* Glycine cleavage system (M00621)
* Pyruvate oxidation, pyruvate => acetyl-CoA (M00307)
* Lipoic acid biosynthesis, plants and bacteria, octanoyl-ACP => dihydrolipoyl-E2/H (M00881)
